MapMan bin: Cell cycle organisation > mitosis and meiosis > meiotic recombination > meiotic crossover > class II interference-insensitive crossover pathway > MUS81-independent pathway > endonuclease (FAN1)
Species: Digitaria exilis
Database: MapMan bin assignment (PLAZA 5.0)
Identifier: 13.3.5.5.2.2.1
Parent bin: Cell cycle organisation > mitosis and meiosis > meiotic recombination > meiotic crossover > class II interference-insensitive crossover pathway > MUS81-independent pathway

Genes assigned to this bin (2):
- Dexi4A01G0005250
- Dexi4B01G0005650
